EMBL GEMs Streptomyces thermovulgaris NRRL B 12375: Nitrogen metabolism
Organism: Streptomyces thermovulgaris NRRL B 12375
9 reactions and 10 genes.
The model file names no subsystems; reactions are grouped by the subsystem or pathway that their identifiers have in BiGG, VMH, KEGG or MetaCyc, so a group may be only a fragment of its pathway.

1. GLYCL 2, EC 2.1.2.10
   CO2 + 5,10-Methylenetetrahydrofolate + Nicotinamide adenine dinucleotide - reduced + Ammonium -> Glycine + Nicotinamide adenine dinucleotide + 5,6,7,8-Tetrahydrofolate  (cytosol)
   Genes: WP_086791707.1

2. Carboxylic acid dissociation
   CO2 + H2O <-> Carbonic acid  (cytosol)
   Genes: WP_086792542.1

3. Nitrate reductase (Menaquinol-8) (periplasm), EC 1.7.99.4
   Menaquinol 8 [cytosol] + Nitrate [periplasm] -> Menaquinone 8 [cytosol] + H2O [periplasm] + Nitrite [periplasm]

4. Nitric oxide dioxygenase, EC 1.14.12.17
   Nicotinamide adenine dinucleotide - reduced + 2 Nitric oxide + 2 O2 -> H+ + Nicotinamide adenine dinucleotide + 2 Nitrate  (cytosol)
   Genes: WP_067391990.1

5. Ferredoxin-nitrate reductase, EC 1.7.7.2
   2 H+ + Nitrate + 2 Reduced ferredoxin -> H2O + Nitrite + 2 Oxidized ferredoxin  (cytosol)
   Genes: WP_086793284.1

6. Nitrite reductase (NADH)
   4 H+ + 3 Nicotinamide adenine dinucleotide - reduced + Nitrite -> H2O + 3 Nicotinamide adenine dinucleotide + Ammonium hydroxide  (cytosol)
   Genes: (WP_067390094.1 and WP_086792963.1) or (WP_067390085.1 and WP_067400432.1 and WP_086793888.1)

7. Nitrite reductase (NADPH), EC 1.7.1.4
   4 H+ + 3 Nicotinamide adenine dinucleotide phosphate - reduced + Nitrite -> H2O + 3 Nicotinamide adenine dinucleotide phosphate + Ammonium hydroxide  (cytosol)
   Genes: (WP_067390094.1 and WP_086792963.1) or (WP_067390085.1 and WP_067400432.1 and WP_086793888.1)

8. Nitric oxide dioxygenase, EC 1.14.12.17
   Nicotinamide adenine dinucleotide phosphate - reduced + 2 Nitric oxide + 2 O2 -> H+ + Nicotinamide adenine dinucleotide phosphate + 2 Nitrate  (cytosol)
   Genes: WP_067391990.1

9. Nitric Oxide reductase (cytochrome b) periplasmic
   Menaquinol 8 [cytosol] + 2 Nitric oxide [periplasm] -> Menaquinone 8 [cytosol] + H2O [periplasm] + Nitrous oxide [periplasm]
   Genes: WP_067389136.1